Adenosylcobalamin biosynthesis in Gandjariella thermophila

Class: Cofactor biosynthesis. Proteins placed by automatic annotation (unreviewed entries).

Sub-pathway: cob(II)yrinate a,c-diamide from precorrin-2 (aerobic route)
Step 9 of 10: hydrogenobyrinic acid a,c-diamide synthase (glutamine-hydrolyzing) (EC 6.3.5.9). Genes: cobB_1 (GTS_21960, A0A4D4J9P5)
  hydrogenobyrinate + 2 L-glutamine + 2 ATP + 2 H2O = hydrogenobyrinate a,c-diamide + 2 L-glutamate + 2 ADP + 2 phosphate + 2 H(+) [RHEA:12544]

Sub-pathway: cob(II)yrinate a,c-diamide from sirohydrochlorin (anaerobic route)
Step 6 of 10: cobalt-precorrin-5B (C(1))-methyltransferase (EC 2.1.1.195). Genes: cbiD (GTS_13500, A0A4D4J6Y4)
  Co-precorrin-5B + S-adenosyl-L-methionine = Co-precorrin-6A + S-adenosyl-L-homocysteine [RHEA:26285]

Sub-pathway: adenosylcobalamin from cob(II)yrinate a,c-diamide
Step 2 of 7: corrinoid adenosyltransferase (EC 2.5.1.17). Genes: GTS_40730 (A0A4D4JBP0)
  2 cob(II)alamin + reduced [electron-transfer flavoprotein] + 2 ATP = 2 adenosylcob(III)alamin + 2 triphosphate + oxidized [electron-transfer flavoprotein] + 3 H(+) [RHEA:28671]
  2 cob(II)yrinate a,c diamide + reduced [electron-transfer flavoprotein] + 2 ATP = 2 adenosylcob(III)yrinate a,c-diamide + 2 triphosphate + oxidized [electron-transfer flavoprotein] + 3 H(+) [RHEA:11528]
Step 5 of 7: adenosylcobinamide-phosphate guanylyltransferase (EC 2.7.7.62); adenosylcobinamide kinase (EC 2.7.1.156). Genes: GTS_20400 (A0A4D4J8X2)
  adenosylcob(III)inamide phosphate + GTP + H(+) = adenosylcob(III)inamide-GDP + diphosphate [RHEA:22712]
  adenosylcob(III)inamide + ATP = adenosylcob(III)inamide phosphate + ADP + H(+) [RHEA:15769]
  adenosylcob(III)inamide + GTP = adenosylcob(III)inamide phosphate + GDP + H(+) [RHEA:15765]
Step 7 of 7: adenosylcobinamide-GDP ribazoletransferase (EC 2.7.8.26). Genes: cobS (GTS_20420, A0A4D4J7C2)
  alpha-ribazole + adenosylcob(III)inamide-GDP = adenosylcob(III)alamin + GMP + H(+) [RHEA:16049]
  alpha-ribazole 5'-phosphate + adenosylcob(III)inamide-GDP = adenosylcob(III)alamin 5'-phosphate + GMP + H(+) [RHEA:23560]

Not placed at a step:
Other members. Genes: GTS_21940 (A0A4D4J258), GTS_13490 (A0A4D4J597), GTS_21950 (A0A4D4J637), cobQ (GTS_22150, A0A4D4J657), GTS_21930 (A0A4D4J660), GTS_21920 (A0A4D4J7T5), cobH (GTS_21860, A0A4D4J9N4), cobD (GTS_47470, A0A4D4JBZ3)
